A KEGG organism pathway
Organism: Lottia gigantea (owl limpet) (Eukaryotes > Animals > other Protostomes > Mollusks)
Projected from a reference pathway through KEGG orthologs, so not all of it need apply to this organism.

Reaction sequence 1
1) D-Mannose => D-Mannose 6-phosphate. ATP + D-Mannose <=> ADP + D-Mannose 6-phosphate (R01326, EC 2.7.1.1). Catalysed by hexokinase: LOTGIDRAFT_124707, LOTGIDRAFT_164838, LOTGIDRAFT_233221.
2) D-Mannose 6-phosphate <=> D-Mannose 1-phosphate (R01818, EC 5.4.2.8). Catalysed by phosphomannomutase: LOTGIDRAFT_171717.
3) D-Mannose 1-phosphate => GDP-mannose. GTP + D-Mannose 1-phosphate <=> Diphosphate + GDP-mannose (R00885, EC 2.7.7.13). Catalysed by mannose-1-phosphate guanylyltransferase: LOTGIDRAFT_227373, LOTGIDRAFT_227532.

Reaction sequence 2
1) GDP-mannose => GDP-4-dehydro-6-deoxy-D-mannose. GDP-mannose <=> GDP-4-dehydro-6-deoxy-D-mannose + H2O (R00888, EC 4.2.1.47). Catalysed by GDPmannose 4,6-dehydratase: LOTGIDRAFT_215196.
2) GDP-4-dehydro-6-deoxy-D-mannose => GDP-L-fucose. GDP-L-fucose + NADP+ <=> GDP-4-dehydro-6-deoxy-D-mannose + NADPH + H+ (R05692, EC 1.1.1.271). Catalysed by GDP-L-fucose synthase: LOTGIDRAFT_205768.

Further reactions
D-Fructose 6-phosphate <=> D-Mannose 6-phosphate. D-Mannose 6-phosphate <=> D-Fructose 6-phosphate (R00772, EC 5.3.1.8). Catalysed by mannose-6-phosphate isomerase: LOTGIDRAFT_109203.
D-Fructose => D-Fructose 6-phosphate. ATP + D-Fructose <=> ADP + D-Fructose 6-phosphate (R00760, EC 2.7.1.1). Catalysed by hexokinase: LOTGIDRAFT_124707, LOTGIDRAFT_164838, LOTGIDRAFT_233221.
D-Fructose 6-phosphate => D-Fructose 1,6-bisphosphate. ATP + D-Fructose 6-phosphate <=> ADP + D-Fructose 1,6-bisphosphate (R00756, EC 2.7.1.11). Catalysed by 6-phosphofructokinase 1: LOTGIDRAFT_235800.
D-Fructose 1,6-bisphosphate <=> D-Glyceraldehyde 3-phosphate. D-Fructose 1,6-bisphosphate <=> Glycerone phosphate + D-Glyceraldehyde 3-phosphate (R01068, EC 4.1.2.13). Catalysed by fructose-bisphosphate aldolase, class I: LOTGIDRAFT_217342.
D-Glyceraldehyde 3-phosphate <=> Glycerone phosphate (R01015, EC 5.3.1.1). Catalysed by triosephosphate isomerase (TIM): LOTGIDRAFT_238326.
beta-D-Fructose 2,6-bisphosphate => D-Fructose 6-phosphate. beta-D-Fructose 2,6-bisphosphate + H2O <=> D-Fructose 6-phosphate + Orthophosphate (R00763, EC 3.1.3.46). Catalysed by fructose-2,6-bisphosphatase: LOTGIDRAFT_56344.
D-Fructose => D-Fructose 1-phosphate. ATP + D-Fructose <=> ADP + D-Fructose 1-phosphate (R00866, EC 2.7.1.3). Catalysed by ketohexokinase: LOTGIDRAFT_122584, LOTGIDRAFT_204853.
D-Fructose 1-phosphate <=> Glycerone phosphate + D-Glyceraldehyde (R02568, EC 4.1.2.13). Catalysed by fructose-bisphosphate aldolase, class I: LOTGIDRAFT_217342.
beta-D-Fructose 2,6-bisphosphate => beta-D-Fructose 6-phosphate. beta-D-Fructose 2,6-bisphosphate + H2O <=> beta-D-Fructose 6-phosphate + Orthophosphate (R02731, EC 3.1.3.46). Catalysed by fructose-2,6-bisphosphatase: LOTGIDRAFT_56344.
L-Rhamnonate => 2-Dehydro-3-deoxy-L-rhamnonate. L-Rhamnonate <=> 2-Dehydro-3-deoxy-L-rhamnonate + H2O (R03774, EC 4.2.1.90). Catalysed by L-rhamnonate dehydratase: LOTGIDRAFT_133359.
D-Sorbitol <=> D-Fructose. D-Sorbitol + NAD+ <=> D-Fructose + NADH + H+ (R00875, EC 1.1.1.14). Catalysed by L-iditol 2-dehydrogenase: LOTGIDRAFT_205809, LOTGIDRAFT_208637.
alpha-D-Glucose <=> D-Fructose (R00878, EC 5.3.1.5). Catalysed by xylose isomerase: LOTGIDRAFT_202268.
L-Fucose => L-Fucose 1-phosphate. ATP + L-Fucose <=> ADP + L-Fucose 1-phosphate (R03161, EC 2.7.1.52). Catalysed by fucokinase: LOTGIDRAFT_217536.
L-Fucose 1-phosphate <=> GDP-L-fucose. GTP + L-Fucose 1-phosphate <=> Diphosphate + GDP-L-fucose (R01951, EC 2.7.7.30). Catalysed by fucose-1-phosphate guanylyltransferase: LOTGIDRAFT_112785.
L-Fucose => L-Fucono-1,5-lactone. L-Fucose + NAD+ <=> L-Fucono-1,5-lactone + NADH + H+ (R08926, EC 1.1.1.122). Catalysed by D-threo-aldose 1-dehydrogenase: LOTGIDRAFT_208963, LOTGIDRAFT_228365.
L-Fuconate => 2-Dehydro-3-deoxy-L-fuconate. L-Fuconate <=> 2-Dehydro-3-deoxy-L-fuconate + H2O (R03688, EC 4.2.1.68). Catalysed by L-fuconate dehydratase: LOTGIDRAFT_227879.
alpha-L-Fucopyranose <=> beta-L-Fucopyranose (R10764, EC 5.1.3.29). Catalysed by L-fucose mutarotase: LOTGIDRAFT_201494.

This pathway is Fructose and mannose metabolism - Lottia gigantea (owl limpet).
KEGG pathway lgi00051
Class: Metabolism > Carbohydrate metabolism

Modules complete in this genome
GDP-L-Fuc biosynthesis, GDP-Man => GDP-L-Fuc (M01016)
GDP-Man biosynthesis, Man => GDP-Man (M01015)
GDP-Man biosynthesis, Fru-6P => GDP-Man (M01000)
